DTTP biosynthesis in Amnibacterium kyonggiense

Class: Pyrimidine metabolism. Proteins placed by automatic annotation (unreviewed entries).

Member: thymidylate synthase (FAD) (EC 2.1.1.148). Genes: thyX (CLV52_2727, A0A4R7FFJ9)
  dUMP + (6R)-5,10-methylene-5,6,7,8-tetrahydrofolate + NADPH + H(+) = dTMP + (6S)-5,6,7,8-tetrahydrofolate + NADP(+) [RHEA:29043]
